KLRK1
Organism: Sus scrofa
Protein name: NKG2-D type II integral membrane protein

Ligands in cell-cell communication lists:
LOC100521998: listed by ConnectomeDB2025; inferred from the human pair; PMID 12732206, 14508119
RAE1 (mRNA export factor): listed by ConnectomeDB2025; inferred from the human pair; PMID 10894171
ULBP1: listed by ConnectomeDB2025; inferred from the human pair; PMID 11239445, 19424970, 19658097